Organism: Solanum lycopersicum
Source: MapMan bin assignment (PLAZA 5.0)

Genes assigned to this bin (1):
- LOC101261110 (DNA excision repair protein ERCC-1)

MapMan bin: DNA damage response > nucleotide excision repair (NER) > XPF-ERCC1 DNA repair endonuclease complex > scaffolding component ERCC1
Identifier: 14.6.4.2
Parent bin: DNA damage response > nucleotide excision repair (NER) > XPF-ERCC1 DNA repair endonuclease complex
